MapMan bin: RNA processing > organelle machinery > pre-RNA splicing > mitochondrial RNA splicing > type-I splicing factor (nMAT1/2)
Species: Marchantia polymorpha
Database: MapMan bin assignment (MapMan store resource 538)
Identifier: 16.6.1.2.2
Parent bin: RNA processing > organelle machinery > pre-RNA splicing > mitochondrial RNA splicing

Genes assigned to this bin (1):
- yp_009479708.1
